Transport in Caulobacter henricii CF287
Subsystem of EMBL GEMs Caulobacter henricii CF287, a genome-scale metabolic model of Caulobacter henricii CF287. It holds 73 reactions and 37 genes.
The model file names no subsystems; reactions are grouped by the subsystem or pathway that their identifiers have in BiGG, VMH, KEGG or MetaCyc, so a group may be only a fragment of its pathway.

1. 2 Phosphoglycolate transport inout via proton symport (2PGLYCt6)
   H+ [extracellular space] + 2-Phosphoglycolate [extracellular space] ⇌ 2-Phosphoglycolate [cytosol] + H+ [cytosol]

2. 4-hydroxy-L-threonine transport (4HTHRtex)
   4-Hydroxy-L-threonine [extracellular space] ⇌ 4-Hydroxy-L-threonine [periplasm]
   Genes: WP_035077927.1

3. N-Acetyl-D-glucosamine transport via PEP:Pyr PTS (ACGApts)
   Phosphoenolpyruvate [cytosol] + N-Acetyl-D-glucosamine [extracellular space] → N-Acetyl-D-glucosamine 6-phosphate [cytosol] + Pyruvate [cytosol]
   Genes: WP_035072340.1 and WP_035076190.1 and WP_035080715.1

4. Acetoin transport via ABC system (ACTNabc)
   ATP [cytosol] + H2O [cytosol] + R Acetoin [extracellular space] → ADP [cytosol] + H+ [cytosol] + Phosphate [cytosol] + R Acetoin [cytosol]

5. Adenosine transport in via proton symport (ADNt2)
   Adenosine [extracellular space] + H+ [extracellular space] → Adenosine [cytosol] + H+ [cytosol]
   Genes: WP_035071357.1

6. Agmatine/putrescine antiporter (periplasm) (AGMPTRCtpp)
   Putrescine [cytosol] + Agmatine [periplasm] ⇌ Agmatine [cytosol] + Putrescine [periplasm]

7. L-arabinose transport via proton symport (ARBt2r)
   L-Arabinose [extracellular space] + H+ [extracellular space] ⇌ L-Arabinose [cytosol] + H+ [cytosol]
   Genes: WP_051964022.1

8. L aspartate reversible transport via proton symport (ASPt2r)
   L-Aspartate [extracellular space] + H+ [extracellular space] ⇌ L-Aspartate [cytosol] + H+ [cytosol]
   Genes: WP_035079504.1

9. Cadminum transport out via antiport (CD2t4)
   Cadmium [cytosol] + H+ [extracellular space] + Potassium [extracellular space] → H+ [cytosol] + Potassium [cytosol] + Cadmium [extracellular space]
   Genes: WP_035076679.1

10. Choline sulfate transport in via ABC system (CHOLSabc_1)
   ATP [cytosol] + H2O [cytosol] + Choline sulfate [extracellular space] → ADP [cytosol] + H+ [cytosol] + Phosphate [cytosol] + Choline sulfate [cytosol]

11. Cobalt (Co+2) transport via diffusion (extracellular to cytoplasm) (COBALTt5)
   Co2+ [cytosol] ⇌ Co2+ [extracellular space]
   Genes: WP_035073010.1

12. Chromate transport out via proton antiport (CRO4t3)
   H+ [extracellular space] + Chromate [cytosol] → H+ [cytosol] + Chromate [extracellular space]
   Genes: WP_035082113.1

13. Copper export via ATPase (Cut1), EC 3.6.3.4
   ATP [cytosol] + Cu2+ [cytosol] + H2O [cytosol] → ADP [cytosol] + H+ [cytosol] + Phosphate [cytosol] + Cu2+ [extracellular space]
   Genes: WP_081942565.1

14. Cytidine transport in via proton symport (CYTDt2)
   Cytidine [extracellular space] + H+ [extracellular space] → Cytidine [cytosol] + H+ [cytosol]
   Genes: WP_035071357.1

15. Diacetyl transport out via proton antiport (DACTt3)
   H+ [extracellular space] + Diacetyl [cytosol] → H+ [cytosol] + Diacetyl [extracellular space]

16. Dextrin transport in via proton symport (DEXTRINt2)
   H+ [extracellular space] + Dextrin [extracellular space] → H+ [cytosol] + Dextrin [cytosol]

17. Ethanolamine transport inout via proton symport (ETHAt6)
   Ethanolamine [extracellular space] + H+ [extracellular space] → Ethanolamine [cytosol] + H+ [cytosol]
   Genes: WP_035073710.1

18. Iron (II) transport via ABC system (FE2abc)
   ATP [cytosol] + H2O [cytosol] + Fe2+ [extracellular space] → ADP [cytosol] + Fe2+ [cytosol] + H+ [cytosol] + Phosphate [cytosol]
   Genes: WP_035074068.1 and WP_035076228.1

19. Iron (III) transport via ABC system (FE3abc), EC 3.6.3.30
   ATP [cytosol] + H2O [cytosol] + Fe3+ [extracellular space] → ADP [cytosol] + Fe3+ [cytosol] + H+ [cytosol] + Phosphate [cytosol]
   Genes: WP_035074068.1 and WP_035076228.1

20. Iron  III  dicitrate transport via ABC system (FEDCabc)
   ATP [cytosol] + H2O [cytosol] + 2 Citrate [extracellular space] + Fe3+ [extracellular space] → ADP [cytosol] + 2 Citrate [cytosol] + Fe3+ [cytosol] + H+ [cytosol] + Phosphate [cytosol]
   Genes: WP_035079896.1 or WP_051965038.1

21. D-fructose transport via PEP:Pyr PTS (FRUpts)
   Phosphoenolpyruvate [cytosol] + D-Fructose [extracellular space] → D-Fructose 1-phosphate [cytosol] + Pyruvate [cytosol]
   Genes: WP_035072340.1 and WP_035080715.1 and WP_035081721.1

22. D-fructose transport in via proton symport (periplasm) (FRUt3)
   D-Fructose [periplasm] + H+ [periplasm] → D-Fructose [cytosol] + H+ [cytosol]
   Genes: WP_035072499.1

23. Fumarate reversible transport via symport (FUMt2r)
   Fumarate [extracellular space] + H+ [extracellular space] ⇌ Fumarate [cytosol] + H+ [cytosol]
   Genes: WP_035079504.1

24. D-galactonate transport via proton symport, reversible (GALCTNt2r)
   D-Galactonate [extracellular space] + H+ [extracellular space] ⇌ D-Galactonate [cytosol] + H+ [cytosol]

25. Galactarate transport in via proton symport (GALCTRt2)
   H+ [extracellular space] + D Galactarate [extracellular space] → H+ [cytosol] + D Galactarate [cytosol]
   Genes: WP_035076456.1

26. D galactose transport in via proton symport (GALt2)
   D-Galactose [extracellular space] + H+ [extracellular space] → D-Galactose [cytosol] + H+ [cytosol]
   Genes: WP_051964022.1 or WP_081942680.1

27. D-galacturonate transport via proton symport, reversible (GALURt2r)
   D-Galacturonate [extracellular space] + H+ [extracellular space] ⇌ D-Galacturonate [cytosol] + H+ [cytosol]
   Genes: WP_035072299.1

28. D-gluconate transport via proton symport, reversible (GLCNt2r)
   D-Gluconate [extracellular space] + H+ [extracellular space] ⇌ D-Gluconate [cytosol] + H+ [cytosol]
   Genes: WP_081943222.1

29. D-glucuronate transport via proton symport, reversible (GLCURt2r)
   D-Glucuronate [extracellular space] + H+ [extracellular space] ⇌ D-Glucuronate [cytosol] + H+ [cytosol]
   Genes: WP_035072299.1

30. Glucan transport via ATP transporter (GLUCAN2abc)
   ATP [cytosol] + H2O [cytosol] + Beta-1,3/1,4-glucan (Barley, n=6, Glc beta1->3,4 Glc) [extracellular space] → ADP [cytosol] + H+ [cytosol] + Phosphate [cytosol] + Beta-1,3/1,4-glucan (Barley, n=6, Glc beta1->3,4 Glc) [cytosol]

31. Glucan transport via ATP transporter (GLUCANabc)
   ATP [cytosol] + H2O [cytosol] + Beta-1,3/1,4-glucan (Barley, n=4, Glc beta1->3,4 Glc) [extracellular space] → ADP [cytosol] + H+ [cytosol] + Phosphate [cytosol] + Beta-1,3/1,4-glucan (Barley, n=4, Glc beta1->3,4 Glc) [cytosol]

32. L glutamate transport via proton symport  reversible (GLUt2r)
   L-Glutamate [extracellular space] + H+ [extracellular space] ⇌ L-Glutamate [cytosol] + H+ [cytosol]
   Genes: WP_035079504.1

33. Na+/glutamate symport (GLUt4)
   L-Glutamate [extracellular space] + Sodium [extracellular space] → L-Glutamate [cytosol] + Sodium [cytosol]
   Genes: WP_035079504.1

34. Glycine betaine transport via proton symport, reversible (GLYBt2r)
   Glycine betaine [extracellular space] + H+ [extracellular space] ⇌ Glycine betaine [cytosol] + H+ [cytosol]

35. H2CO3TP
   Carbonic acid [extracellular space] ⇌ Carbonic acid [cytosol]

36. Hexadecanoate transport via proton symport (HDCAt2pp)
   H+ [periplasm] + Hexadecanoate (n-C16:0) [periplasm] → H+ [cytosol] + Hexadecanoate (n-C16:0) [cytosol]
   Genes: WP_081943322.1

37. Ydroxyphenylacetate transport in via proton symporter (HPACt2r)
   H+ [extracellular space] + 4-Hydroxyphenylacetate [extracellular space] ⇌ H+ [cytosol] + 4-Hydroxyphenylacetate [cytosol]
   Genes: WP_035075349.1

38. Indoleacetaldehyde transport  extracellular (ID3ACALDt)
   Indole 3 acetaldehyde [cytosol] ⇌ Indole 3 acetaldehyde [extracellular space]

39. Inositol transport in via proton symport (INSTt2)
   H+ [extracellular space] + Myo-Inositol [extracellular space] ⇌ H+ [cytosol] + Myo-Inositol [cytosol]

40. Potassium transport via uniport (facilitated diffusion) (Kt1)
   Potassium [extracellular space] → Potassium [cytosol]
   Genes: WP_051963407.1

41. L LACt3 (L_LACt3)
   L-Lactate [cytosol] + H+ [extracellular space] → H+ [cytosol] + L-Lactate [extracellular space]
   Genes: WP_035077404.1

42. Laminoribiose transport via ABC-transporter (LMN2abc)
   ATP [cytosol] + H2O [cytosol] + Laminaribiose [extracellular space] → ADP [cytosol] + H+ [cytosol] + Phosphate [cytosol] + Laminaribiose [cytosol]

43. L lysine transport out via proton antiport reversible (LYSt3r)
   L-Lysine [cytosol] + H+ [extracellular space] → H+ [cytosol] + L-Lysine [extracellular space]
   Genes: WP_035081318.1

44. L malate reversible transport via proton symport (MALt2r)
   H+ [extracellular space] + L-Malate [extracellular space] ⇌ H+ [cytosol] + L-Malate [cytosol]
   Genes: WP_035079504.1

45. Malate transport via diffusion (periplasm to cytosol) (MALtpp)
   H+ [periplasm] + L-Malate [periplasm] ⇌ H+ [cytosol] + L-Malate [cytosol]

46. MALTHPabc
   ATP [cytosol] + H2O [cytosol] + Maltoheptaose [extracellular space] → ADP [cytosol] + H+ [cytosol] + Maltoheptaose [cytosol] + Phosphate [cytosol]

47. MAN1P transport inout via proton symport (MAN1Pt6)
   H+ [extracellular space] + D-Mannose 1-phosphate [extracellular space] ⇌ H+ [cytosol] + D-Mannose 1-phosphate [cytosol]

48. Mannotetraose transport via ABC transporter (MANTTRabc)
   ATP [cytosol] + H2O [cytosol] + Mannotetraose [extracellular space] → ADP [cytosol] + H+ [cytosol] + Phosphate [cytosol] + Mannotetraose [cytosol]

49. L-methionine transport via ABC system (METabc)
   ATP [cytosol] + H2O [cytosol] + L-Methionine [extracellular space] → ADP [cytosol] + H+ [cytosol] + L-Methionine [cytosol] + Phosphate [cytosol]
   Genes: WP_035077670.1 and WP_035077672.1 and WP_035077681.1

50. L methionine S oxide transport via ABC system (METSabc)
   ATP [cytosol] + H2O [cytosol] + L Methionine S oxide [extracellular space] → ADP [cytosol] + H+ [cytosol] + Phosphate [cytosol] + L Methionine S oxide [cytosol]
   Genes: WP_035077670.1 and WP_035077672.1 and WP_035077681.1

51. Magnesium transport in/out via permease (no H+) (MGt5)
   Magnesium [extracellular space] → Magnesium [cytosol]
   Genes: WP_035073010.1 or WP_035080583.1

52. Manganese transport in via proton symport (MNt2)
   H+ [extracellular space] + Mn2+ [extracellular space] → H+ [cytosol] + Mn2+ [cytosol]
   Genes: WP_035073584.1

53. Sodium proton antiporter (H:NA is 2) (NAt3_2)
   Sodium [cytosol] + 2 H+ [extracellular space] → 2 H+ [cytosol] + Sodium [extracellular space]
   Genes: WP_035076503.1

54. Nickel transport via ABC system (NIabc), EC 3.6.3.24
   ATP [cytosol] + H2O [cytosol] + Nickel [extracellular space] → ADP [cytosol] + H+ [cytosol] + Nickel [cytosol] + Phosphate [cytosol]

55. Octadecanoate transport via proton symport (OCDCAt2pp)
   H+ [periplasm] + Octadecanoate (n-C18:0) [periplasm] → H+ [cytosol] + Octadecanoate (n-C18:0) [cytosol]
   Genes: WP_081943386.1

56. Octadecenoate transport via proton symport (OCDCEAt2pp)
   H+ [periplasm] + Octadecenoate (n-C18:1) [periplasm] → H+ [cytosol] + Octadecenoate (n-C18:1) [cytosol]
   Genes: WP_081943386.1

57. Pdima translocase (PDIMAT)
   Phthiocerol dimycocerosate A (Mtb) [cytosol] → Phthiocerol dimycocerosate A (Mtb) [extracellular space]

58. Phosphate transport via ABC system (PIabc), EC 3.6.3.27
   ATP [cytosol] + H2O [cytosol] + Phosphate [extracellular space] → ADP [cytosol] + H+ [cytosol] + 2 Phosphate [cytosol]
   Genes: WP_051964633.1

59. Riboflavin transport in via proton symport (RIBFLVt2)
   H+ [extracellular space] + Riboflavin [extracellular space] → H+ [cytosol] + Riboflavin [cytosol]

60. SKMt2
   H+ [extracellular space] + Shikimate [extracellular space] ⇌ H+ [cytosol] + Shikimate [cytosol]
   Genes: WP_099052303.1

61. Spermidine transport via ABC system (SPMDabc), EC 3.6.3.31
   ATP [cytosol] + H2O [cytosol] + Spermidine [extracellular space] → ADP [cytosol] + H+ [cytosol] + Phosphate [cytosol] + Spermidine [cytosol]

62. Spermidine transport in via proton symport (SPMDt2pp)
   H+ [periplasm] + Spermidine [periplasm] → H+ [cytosol] + Spermidine [cytosol]

63. Sulfur diffusion (St)
   Sulfur [extracellular space] ⇌ Sulfur [cytosol]
   Genes: none (spontaneous)

64. Thymidine transport in via proton symport (THMDt2)
   H+ [extracellular space] + Thymidine [extracellular space] → H+ [cytosol] + Thymidine [cytosol]
   Genes: WP_035071357.1

65. Thymine transport inout via proton symport (THMt6)
   H+ [extracellular space] + Thymine [extracellular space] ⇌ H+ [cytosol] + Thymine [cytosol]

66. Xylotriose ABC transport (XYL3abc)
   ATP [cytosol] + H2O [cytosol] + Xylotriose [extracellular space] → ADP [cytosol] + H+ [cytosol] + Phosphate [cytosol] + Xylotriose [cytosol]

67. Oligo-xylan ABC transport (XYLANabc)
   ATP [cytosol] + H2O [cytosol] + Xylan (4 backbone units, 1 glcur side chain) [extracellular space] → ADP [cytosol] + H+ [cytosol] + Phosphate [cytosol] + Xylan (4 backbone units, 1 glcur side chain) [cytosol]

68. Xylobiose ABC transport (XYLBabc)
   ATP [cytosol] + H2O [cytosol] + Xylobiose [extracellular space] → ADP [cytosol] + H+ [cytosol] + Phosphate [cytosol] + Xylobiose [cytosol]

69. D-xylose transport in via proton symport (XYLt2)
   H+ [extracellular space] + D-Xylose [extracellular space] → H+ [cytosol] + D-Xylose [cytosol]
   Genes: WP_051964022.1

70. Citrate transport in via Zn complex (CITt15)
   Citrate [extracellular space] + H+ [extracellular space] + Zinc [extracellular space] → Citrate [cytosol] + H+ [cytosol] + Zinc [cytosol]

71. Zinc transport out via antiport (ZN2t4)
   Zinc [cytosol] + H+ [extracellular space] + Potassium [extracellular space] → H+ [cytosol] + Potassium [cytosol] + Zinc [extracellular space]
   Genes: WP_035076679.1

72. Nitrate transport in via proton symport (NO3t2)
   H+ [extracellular space] + Nitrate [extracellular space] → H+ [cytosol] + Nitrate [cytosol]
   Genes: WP_035075266.1

73. Nitrate transport in via proton symport (NO3t3)
   Nitrate [cytosol] + H+ [extracellular space] → H+ [cytosol] + Nitrate [extracellular space]

Genes: WP_035077927.1, WP_035072340.1, WP_035076190.1, WP_035080715.1, WP_035071357.1, WP_051964022.1, WP_035079504.1, WP_035076679.1, WP_035073010.1, WP_035082113.1, WP_081942565.1, WP_035073710.1, WP_035074068.1, WP_035076228.1, WP_035079896.1, WP_051965038.1, WP_035081721.1, WP_035072499.1, WP_035076456.1, WP_081942680.1, WP_035072299.1, WP_081943222.1, WP_081943322.1, WP_035075349.1, WP_051963407.1, WP_035077404.1, WP_035081318.1, WP_035077670.1, WP_035077672.1, WP_035077681.1, WP_035080583.1, WP_035073584.1, WP_035076503.1, WP_035075266.1, WP_081943386.1, WP_051964633.1, WP_099052303.1